Pyruvate oxidation in Rubrivivax gelatinosus IL144

Genome GCF_000284255.1 (Betaproteobacteria); 7 of 10 orthologous groups present.

- AceF, Pyruvate/2-oxoglutarate dehydrogenase complex, dihydrolipoamide acyltransferase (E2) component (COG0508; EC 2.3.1.12): RGE_RS11530 (WP_014428569.1, 563 aa), RGE_RS11535 (WP_014428570.1, 581 aa), RGE_RS13495 (WP_014428975.1, 420 aa)
  N(6)-[(R)-dihydrolipoyl]-L-lysyl-[protein] + acetyl-CoA = N(6)-[(R)-S(8)-acetyldihydrolipoyl]-L-lysyl-[protein] + CoA
- PorA, Pyruvate:ferredoxin oxidoreductase or related 2-oxoacid:ferredoxin oxidoreductase, alpha subunit (COG0674; EC 1.2.7.1): RGE_RS10225 (WP_014428301.1, 1665 aa), RGE_RS13970 (WP_014429066.1, 417 aa)
  2 oxidized [2Fe-2S]-[ferredoxin] + pyruvate + CoA = 2 reduced [2Fe-2S]-[ferredoxin] + acetyl-CoA + CO2 + H(+)
- PorB, Pyruvate:ferredoxin oxidoreductase or related 2-oxoacid:ferredoxin oxidoreductase, beta subunit (COG1013; EC 1.2.7.1): RGE_RS10225 (WP_014428301.1, 1665 aa), RGE_RS13975 (WP_043784114.1, 328 aa)
  2 oxidized [2Fe-2S]-[ferredoxin] + pyruvate + CoA = 2 reduced [2Fe-2S]-[ferredoxin] + acetyl-CoA + CO2 + H(+)
- PorG, Pyruvate:ferredoxin oxidoreductase or related 2-oxoacid:ferredoxin oxidoreductase, gamma subunit (COG1014; EC 1.2.7.1): RGE_RS01370 (WP_043783678.1, 1192 aa), RGE_RS10225 (WP_014428301.1, 1665 aa), RGE_RS13965 (WP_014429065.1, 193 aa)
  2 oxidized [2Fe-2S]-[ferredoxin] + pyruvate + CoA = 2 reduced [2Fe-2S]-[ferredoxin] + acetyl-CoA + CO2 + H(+)
- PorD, Pyruvate:ferredoxin oxidoreductase or related 2-oxoacid:ferredoxin oxidoreductase, delta subunit (COG1144; EC 1.2.7.1): RGE_RS10225 (WP_014428301.1, 1665 aa), RGE_RS13980 (WP_014429068.1, 541 aa)
  2 oxidized [2Fe-2S]-[ferredoxin] + pyruvate + CoA = 2 reduced [2Fe-2S]-[ferredoxin] + acetyl-CoA + CO2 + H(+)
- PflD, Pyruvate-formate lyase (COG1882; EC 2.3.1.54): RGE_RS02610 (WP_198408845.1, 748 aa), RGE_RS08610 (WP_014427954.1, 748 aa)
  formate + acetyl-CoA = pyruvate + CoA
- AceE, Pyruvate dehydrogenase complex, dehydrogenase (E1) component (COG2609; EC 1.2.4.1): RGE_RS08960 (WP_014428037.1, 864 aa), RGE_RS11525 (WP_014428568.1, 900 aa)
  N(6)-[(R)-lipoyl]-L-lysyl-[protein] + pyruvate + H(+) = N(6)-[(R)-S(8)-acetyldihydrolipoyl]-L-lysyl-[protein] + CO2
Not found in this genome: AcoB (COG0022), AcoA (COG1071), PDC1 (COG3961)
